Type V secretion system in Myroides profundi D25

Genome GCF_000833025.1 (Bacteroidota); 2 of 4 orthologous groups present.

- FhaC, Two-partner (type Vb) secretion system  protein, HlyB/FhaC/ShlB/HecB family (COG2831): MPR_RS16820 (WP_041894584.1, 1246 aa)
- TamB, Autotransporter translocation and assembly protein TamB (COG2911): MPR_RS05285 (WP_041889955.1, 1692 aa), MPR_RS06900 (WP_235280622.1, 1488 aa)
Not found in this genome: Hia (COG5295), EstA (COG5571)
